# Vibrio sp. SCSIO 43136

Carbohydrate-active enzymes of this genome, by CAZy family (locus or protein name [GenBank protein]).
Taxonomy ID: 2819101
Lineage: cellular organisms; Bacteria; Pseudomonadati; Pseudomonadota; Gammaproteobacteria; Vibrionales; Vibrionaceae; Vibrio; unclassified Vibrio
Glycoside Hydrolases (GH) in 57 proteins; GlycosylTransferases (GT) in 33 proteins; Polysaccharide Lyases (PL) in 7 proteins; Carbohydrate Esterases (CE) in 2 proteins; Carbohydrate-Binding Modules (CBM) in 21 proteins

GH1 (1): J4N39_06460 (AscB) [USD66447.1]
GH2 (2): J4N39_16815 [USD67846.1]; J4N39_04595 [USD66634.1]
GH3 (3): J4N39_06065 [USD66373.1]; J4N39_20685 [USD67055.1]; J4N39_12185 (NagZ) [USD64828.1]
GH5 (1): J4N39_22410 [USD67384.1]
GH5+CBM27 (1): J4N39_22455 [USD67391.1]
GH9 (1): J4N39_12040 [USD64801.1]
GH13 (8): J4N39_14780 [USD65279.1]; J4N39_22000 [USD67308.1]; J4N39_19895 [USD66911.1]; J4N39_15850 [USD67662.1]; J4N39_11350 (TreC) [USD64671.1]; J4N39_17545 [USD67982.1]; J4N39_19370 [USD66816.1]; J4N39_04875 [USD66149.1]
GH13+CBM69 (1): J4N39_15400 [USD67580.1]
GH16 (1): J4N39_16705 [USD68265.1]
GH17 (1): J4N39_16700 [USD67826.1]
GH18 (1): J4N39_04830 [USD66141.1]
GH18+CBM5 (1): J4N39_04675 [USD66119.1]
GH18+CBM5+CBM5 (1): J4N39_20680 [USD67054.1]
GH19+CBM5 (1): J4N39_03005 [USD65809.1]
GH20 (1): J4N39_12050 [USD64803.1]
GH23 (3): J4N39_03235 (MltF) [USD66618.1]; J4N39_02660 (SltY) [USD65750.1]; J4N39_01860 (MltC) [USD65602.1]
GH23+CBM50+CBM50+CBM50 (1): J4N39_03640 [USD66626.1]
GH31 (2): J4N39_16225 [USD67733.1]; J4N39_21710 [USD67251.1]
GH32 (1): J4N39_17355 [USD67945.1]
GH36 (3): J4N39_20535 [USD67027.1]; J4N39_21925 [USD67293.1]; J4N39_04600 [USD66105.1]
GH38 (1): J4N39_21730 (MngB) [USD67255.1]
GH43 (1): J4N39_15980 [USD67687.1]
GH73 (1): J4N39_10875 (FlgJ) [USD64601.1]
GH77 (1): J4N39_15760 (MalQ) [USD67644.1]
GH94 (2): J4N39_03170 [USD65840.1]; J4N39_12055 [USD64804.1]
GH102 (1): J4N39_11570 (MltA) [USD64715.1]
GH103 (1): J4N39_10425 [USD64515.1]
GH116 (1): J4N39_03180 [USD66616.1]
GH130 (2): J4N39_22485 [USD67397.1]; J4N39_22480 [USD67396.1]
GH149 (1): J4N39_20745 [USD67066.1]
GHnc (4): J4N39_02380 [USD65695.1]; J4N39_07070 [USD66556.1]; J4N39_09850 (MltG) [USD64407.1]; J4N39_11300 [USD64662.1]
GT1 (3): J4N39_12790 [USD64939.1]; J4N39_20590 [USD67037.1]; J4N39_20585 (fragment) [USD67036.1]
GT2 (8): J4N39_20600 [USD67039.1]; J4N39_15715 [USD68259.1]; J4N39_13840 (fragment) [USD65109.1]; J4N39_17495 [USD67973.1]; J4N39_16500 [USD67788.1]; J4N39_13995 [USD65140.1]; J4N39_14055 [USD65152.1]; J4N39_05250 [USD66224.1]
GT4 (6): J4N39_16545 [USD67797.1]; J4N39_13900 [USD65121.1]; J4N39_16535 [USD67795.1]; J4N39_16540 [USD67796.1]; J4N39_14155 [USD65171.1]; J4N39_16505 [USD67789.1]
GT5 (1): J4N39_05445 (GlgA) [USD66262.1]
GT9 (3): J4N39_13990 [USD65139.1]; J4N39_13980 (WaaF) [USD65137.1]; J4N39_14000 [USD65141.1]
GT19 (1): J4N39_03595 (LpxB) [USD65918.1]
GT28 (1): J4N39_12380 (MurG) [USD66708.1]
GT30 (1): J4N39_13985 (WaaA) [USD65138.1]
GT35 (1): J4N39_15755 [USD67643.1]
GT51 (2): J4N39_01185 [USD65495.1]; J4N39_12105 (MrcB) [USD64814.1]
GT119 (2): J4N39_11295 (RodA) [USD64661.1]; J4N39_12385 (FtsW) [USD64867.1]
GT121 (2): J4N39_13975 [USD65136.1]; J4N39_16525 [USD67793.1]
GT132 (1): J4N39_13835 (fragment) [USD65108.1]
GTnc (1): J4N39_16515 [USD67791.1]
PL7 (2): J4N39_22190 [USD67343.1]; J4N39_09785 [USD64395.1]
PL15 (1): J4N39_22585 [USD67417.1]
PL17 (2): J4N39_21900 [USD67288.1]; J4N39_21905 [USD67289.1]
CE9 (1): J4N39_10660 (NagA) [USD64561.1]
CE11 (1): J4N39_12355 (LpxC) [USD64862.1]
CBM4+GH9 (1): J4N39_22155 [USD67336.1]
CBM5 (1): J4N39_17640 [USD68001.1]
CBM5+GH18+CBM5 (1): J4N39_16950 [USD67872.1]
CBM32+PL7 (2): J4N39_18445 [USD68154.1]; J4N39_12715 [USD64925.1]
CBM34+GH13 (1): J4N39_09995 (MalZ) [USD64434.1]
CBM41+CBM48+GH13+CBM69 (1): J4N39_07705 (PulA) [USD64014.1]
CBM48+GH13 (2): J4N39_15670 (GlgX) [USD67627.1]; J4N39_15765 (GlgB) [USD67645.1]
CBM50 (2): J4N39_02235 [USD65676.1]; J4N39_00135 [USD65329.1]
CBM50+CBM50+CBM50 (1): J4N39_13565 [USD65072.1]
CBM69 (1): J4N39_20710 [USD67060.1]